Organism: Hermanssonia centrifuga. Proteins placed by automatic annotation (unreviewed entries).

Sub-pathway: protein N(6)-(lipoyl)lysine from octanoyl-[acyl-carrier-protein]
Step 1 of 2: lipoyl(octanoyl) transferase (EC 2.3.1.181). Genes: PHLCEN_2v1022 (A0A2R6S4K7)
  octanoyl-[ACP] + L-lysyl-[protein] = N(6)-octanoyl-L-lysyl-[protein] + holo-[ACP] + H(+) [RHEA:17665]
Step 2 of 2: lipoyl synthase (EC 2.8.1.8). Genes: PHLCEN_2v5309 (A0A2R6P5H0), EW026_g86 (A0A4S4KVM9)
  [[Fe-S] cluster scaffold protein carrying a second [4Fe-4S](2+) cluster] + N(6)-octanoyl-L-lysyl-[protein] + 2 oxidized [2Fe-2S]-[ferredoxin] + 2 S-adenosyl-L-methionine + 4 H(+) = [[Fe-S] cluster scaffold protein] + N(6)-[(R)-dihydrolipoyl]-L-lysyl-[protein] + 4 Fe(3+) + 2 hydrogen sulfide + 2 5'-deoxyadenosine + 2 L-methionine + 2 reduced [2Fe-2S]-[ferredoxin] [RHEA:16585]

Pathway: protein lipoylation via endogenous pathway (protein modification) in Hermanssonia centrifuga.
